A KEGG organism pathway
Organism: Bradyrhizobium japonicum E109 (Prokaryotes > Bacteria > Alphaproteobacteria > Bradyrhizobium)
Derived from the reference map by orthology, which does not show that the pathway is active here.

Reaction sequence 1
Step 1: L-Glutamate => gamma-L-Glutamyl-L-cysteine. ATP + L-Glutamate + L-Cysteine <=> ADP + Orthophosphate + gamma-L-Glutamyl-L-cysteine (R00894, EC 6.3.2.2). Catalysed by glutamate---cysteine ligase: RN69_42105; glutamate---cysteine ligase / carboxylate-amine ligase: RN69_29645.
Step 2: gamma-L-Glutamyl-L-cysteine => Glutathione. ATP + gamma-L-Glutamyl-L-cysteine + Glycine <=> ADP + Orthophosphate + Glutathione (R00497, EC 6.3.2.3). Catalysed by glutathione synthase: RN69_03115.

Further reactions
  5-Oxoproline => L-Glutamate. ATP + 5-Oxoproline + 2 H2O <=> ADP + Orthophosphate + L-Glutamate (R00251, EC 3.5.2.9). Catalysed by 5-oxoprolinase (ATP-hydrolysing) subunit A: RN69_24935; 5-oxoprolinase (ATP-hydrolysing) subunit C: RN69_24940.
  NADPH + Glutathione disulfide => NADP+ + Glutathione. 2 Glutathione + NADP+ <=> Glutathione disulfide + NADPH + H+ (R00115, EC 1.8.1.7). Catalysed by glutathione reductase (NADPH): RN69_29660.
  Glutathione => Glutathione disulfide. Hydrogen peroxide + 2 Glutathione <=> Glutathione disulfide + 2 H2O (R00274, EC 1.11.1.9). Catalysed by glutathione peroxidase: RN69_27405, RN69_13110.
  Glutathione => Cys-Gly + L-Glutamate. Glutathione + H2O <=> Cys-Gly + L-Glutamate (R00494, EC 3.4.19.13). Catalysed by gamma-glutamyltranspeptidase / glutathione hydrolase: RN69_36980, RN69_16455, RN69_42730, ggt (RN69_02700), RN69_03755, RN69_33465, RN69_36040, ggt (RN69_11040).
  Cys-Gly => Glycine + L-Cysteine. Cys-Gly + H2O <=> L-Cysteine + Glycine (R00899, EC 3.4.11.1). Catalysed by leucyl aminopeptidase: RN69_27645, RN69_40665.
  Glutathione + L-Amino acid => (5-L-Glutamyl)-L-amino acid + Cys-Gly. Glutathione + L-Amino acid <=> Cys-Gly + (5-L-Glutamyl)-L-amino acid (R01262, EC 2.3.2.2). Catalysed by gamma-glutamyltranspeptidase / glutathione hydrolase: RN69_36980, RN69_16455, RN69_42730, ggt, RN69_03755, RN69_33465, RN69_36040.
  RX + Glutathione => R-S-Glutathione. RX + Glutathione <=> Halide + R-S-Glutathione (R03522, EC 2.5.1.18). Catalysed by glutathione S-transferase: RN69_02710, RN69_32330, RN69_10935, RN69_26580, RN69_03815, RN69_40995, RN69_19555, RN69_26820, RN69_13480, RN69_21530, RN69_10405, RN69_42095, RN69_03370, RN69_19960, RN69_09305, RN69_09385, RN69_18955, RN69_35510, RN69_22050, RN69_13260, RN69_26195, RN69_04995.
  R-S-Glutathione => R-S-Cysteinylglycine + L-Glutamate. R-S-Glutathione + H2O <=> R-S-Cysteinylglycine + L-Glutamate (R03916, EC 2.3.2.2). Catalysed by gamma-glutamyltranspeptidase / glutathione hydrolase: RN69_36980, RN69_16455, RN69_42730, ggt, RN69_03755, RN69_33465, RN69_36040.
  R-S-Cysteinylglycine => S-Substituted L-cysteine + Glycine. R-S-Cysteinylglycine + H2O <=> S-Substituted L-cysteine + Glycine (R04951, EC 3.4.11.1). Catalysed by leucyl aminopeptidase: RN69_27645, RN69_40665.
  Glutathione <=> Cys-Gly + 5-Oxoproline (R11861, EC 4.3.2.7). Catalysed by glutathione-specific gamma-glutamylcyclotransferase: RN69_07400, RN69_37545.
  Glutathione => Glutathione disulfide. 2 Glutathione + ROOH <=> Glutathione disulfide + H2O + ROH (R12578, EC 1.11.1.27). Catalysed by glutaredoxin/glutathione-dependent peroxiredoxin: RN69_06765.
  NADP+ => NADPH. Isocitrate + NADP+ <=> 2-Oxoglutarate + CO2 + NADPH + H+ (R00267, EC 1.1.1.42). Catalysed by isocitrate dehydrogenase: RN69_19360.
  NADP+ => NADPH. 6-Phospho-D-gluconate + NADP+ <=> D-Ribulose 5-phosphate + CO2 + NADPH + H+ (R01528, EC 1.1.1.44). Catalysed by 6-phosphogluconate dehydrogenase: RN69_12970.
  NADP+ => NADPH. beta-D-Glucose 6-phosphate + NADP+ <=> D-Glucono-1,5-lactone 6-phosphate + NADPH + H+ (R02736, EC 1.1.1.363, 1.1.1.49). Catalysed by glucose-6-phosphate 1-dehydrogenase: RN69_12965.
  L-Ornithine => Putrescine. L-Ornithine <=> Putrescine + CO2 (R00670, EC 4.1.1.17). Catalysed by ornithine decarboxylase: RN69_31895, RN69_07995.

This pathway is Glutathione metabolism - Bradyrhizobium japonicum E109.
KEGG pathway bjp00480
Class: Metabolism > Metabolism of other amino acids

Modules complete in this genome
  Glutathione biosynthesis, glutamate => glutathione (M00118)
